MapMan bin: Cell cycle organisation > cell cycle control > cyclin-dependent regulation > cyclin activities > cyclin (CYCL)
Species: Allium sativum
Database: MapMan bin assignment (PLAZA 5.0)
Identifier: 13.1.1.1.8
Parent bin: Cell cycle organisation > cell cycle control > cyclin-dependent regulation > cyclin activities

Genes assigned to this bin (3):
- Asa7G04774
- Asa2G06678
- Asa5G00899
